Organism: Nitrincola tapanii. Proteins placed by automatic annotation (unreviewed entries).

Member: glycine hydroxymethyltransferase (EC 2.1.2.1). Genes: glyA (E1H14_00740, A0A5A9W7Y2)
  (6R)-5,10-methylene-5,6,7,8-tetrahydrofolate + glycine + H2O = (6S)-5,6,7,8-tetrahydrofolate + L-serine [RHEA:15481]
Member: methylenetetrahydrofolate dehydrogenase (NADP(+)) (EC 1.5.1.5); methenyltetrahydrofolate cyclohydrolase (EC 3.5.4.9). Genes: folD (E1H14_09125, A0A5A9W1R1), folD (E1H14_05080, A0A5A9W4F0)
  (6R)-5,10-methylene-5,6,7,8-tetrahydrofolate + NADP(+) = (6R)-5,10-methenyltetrahydrofolate + NADPH [RHEA:22812]
  (6R)-5,10-methenyltetrahydrofolate + H2O = (6R)-10-formyltetrahydrofolate + H(+) [RHEA:23700]
Other members. Genes: E1H14_03175 (A0A5A9W4K1)

Pathway: tetrahydrofolate interconversion (one-carbon metabolism) in Nitrincola tapanii.
